L-phenylalanine degradation in Ophiobolus disseminans

Class: Amino-acid degradation. Proteins placed by automatic annotation (unreviewed entries).

Sub-pathway: acetoacetate and fumarate from L-phenylalanine
Step 6 of 6: fumarylacetoacetase (EC 3.7.1.2). Genes: CC86DRAFT_469075 (A0A6A6ZR34), CC86DRAFT_338557 (A0A6A7AJ51)
  4-fumarylacetoacetate + H2O = acetoacetate + fumarate + H(+) [RHEA:10244]

Not placed at a step:
Other members. Genes: CC86DRAFT_445966 (A0A6A6ZZ28), CC86DRAFT_367079 (A0A6A7AF67), CC86DRAFT_365251 (A0A6A7AJA1), CC86DRAFT_365366 (A0A6A7AJK6)
